Ergosterol biosynthesis in Akanthomyces lecanii

Class: Steroid metabolism. Proteins placed by automatic annotation (unreviewed entries).

Other members. Genes: LLEC1_00994 (A0A179IDN1)
